Organism: Miscanthus sinensis
Source: MapMan bin assignment (PLAZA 5.0)

Genes assigned to this bin (1):
- Misin03G031100

MapMan bin: RNA processing > organelle machinery > RNA modification > C-to-U RNA editing > PPR-type RNA editing factor activities > RNA editing factor (ELI1)
Identifier: 16.11.3.3.4.47
Parent bin: RNA processing > organelle machinery > RNA modification > C-to-U RNA editing > PPR-type RNA editing factor activities
